Organism: Lactuca sativa
Source: MapMan bin assignment (PLAZA 5.0)

Genes assigned to this bin (3):
- Lsat_1_v5_gn_1_7420
- Lsat_1_v5_gn_3_46880
- Lsat_1_v5_gn_3_73060

MapMan bin: RNA processing > RNA chaperone activities > RNA chaperone (CSP)
Identifier: 16.7.1
Parent bin: RNA processing > RNA chaperone activities
